Lipoprotein biosynthesis (N-acyl transfer) in Actinopolyspora mortivallis

Class: Protein modification. Proteins placed by automatic annotation (unreviewed entries).

Member: apolipoprotein N-acyltransferase (EC 2.3.1.269). Genes: lnt (CEP50_02100, A0A2T0H234)
  N-terminal S-1,2-diacyl-sn-glyceryl-L-cysteinyl-[lipoprotein] + a glycerophospholipid = N-acyl-S-1,2-diacyl-sn-glyceryl-L-cysteinyl-[lipoprotein] + a 2-acyl-sn-glycero-3-phospholipid + H(+) [RHEA:48228]
